Carbohydrate metabolism > starch metabolism > biosynthesis > ADP-glucose pyrophosphorylase
Schrenkiella parvula, MapMan bin assignment (PLAZA 5.0)

Identifier: 3.2.2.3
Parent bin: Carbohydrate metabolism > starch metabolism > biosynthesis

Genes assigned to this bin (6):
Sp1g23890, Sp2g18660, Sp3g23080, Sp4g00740, Sp6g25170, Sp7g36630
